Ligand: RLN3
Organism: Equus caballus

Receptors in cell-cell communication lists:
1. GPR135: listed by ConnectomeDB2025; inferred from the human pair; PMID 14522968
2. RXFP1: listed by ConnectomeDB2025; inferred from the human pair; PMID 12506116, 16411781
3. RXFP2: listed by ConnectomeDB2025; inferred from the human pair; PMID 16411781
4. RXFP3: listed by ConnectomeDB2025; inferred from the human pair; PMID 15367576, 16411781
5. RXFP4: listed by ConnectomeDB2025; inferred from the human pair; PMID 14522967, 15367576